L-phenylalanine degradation in Microlunatus phosphovorus NM-1

Class: Amino-acid degradation. Proteins placed by automatic annotation (unreviewed entries).

Other members. Genes: MLP_39020 (F5XQ85)
